Proline biosynthesis in Acetobacterium woodii DSM 1030

Genome GCF_000247605.1 (Clostridia); 4 of 4 orthologous groups present.

- ProB, Glutamate 5-kinase (COG0263; EC 2.7.2.11): AWO_RS10140 (WP_014356345.1, 274 aa)
  L-glutamate + ATP = L-glutamyl 5-phosphate + ADP
- ProA, Gamma-glutamyl phosphate reductase (COG0014; EC 1.2.1.41): AWO_RS13745 (WP_014357021.1, 431 aa)
  L-glutamate 5-semialdehyde + phosphate + NADP(+) = L-glutamyl 5-phosphate + NADPH + H(+)
- ProC, Pyrroline-5-carboxylate reductase (COG0345; EC 1.5.1.2): AWO_RS08440 (WP_014356026.1, 273 aa)
  (1) L-proline + NAD(+) = (S)-1-pyrroline-5-carboxylate + NADH + 2 H(+). (2) L-proline + NADP(+) = (S)-1-pyrroline-5-carboxylate + NADPH + 2 H(+)
- OCDMu, Ornithine cyclodeaminase (COG2423; EC 4.3.1.12): AWO_RS14305 (WP_014357131.1, 377 aa)
  L-ornithine = L-proline + NH4(+)
